NAD(+) biosynthesis in Streptococcus chosunensis

Class: Cofactor biosynthesis. Proteins placed by automatic annotation (unreviewed entries).

Sub-pathway: nicotinate D-ribonucleotide from nicotinate
Step 1 of 1: nicotinate phosphoribosyltransferase (EC 6.3.4.21). Genes: D7D54_01140 (A0A3B0BM07)
  5-phospho-alpha-D-ribose 1-diphosphate + nicotinate + ATP + H2O = nicotinate beta-D-ribonucleotide + ADP + phosphate + diphosphate [RHEA:36163]

Sub-pathway: deamido-NAD(+) from nicotinate D-ribonucleotide
Step 1 of 1: nicotinate-nucleotide adenylyltransferase (EC 2.7.7.18). Genes: nadD (D7D54_05050, A0A3B0BNL9)
  nicotinate beta-D-ribonucleotide + ATP + H(+) = deamido-NAD(+) + diphosphate [RHEA:22860]

Sub-pathway: NAD(+) from deamido-NAD(+) (ammonia route)
Step 1 of 1: NAD(+) synthase (EC 6.3.1.5). Genes: nadE (D7D54_01145, A0A3B0BIV7)
  deamido-NAD(+) + NH4(+) + ATP = AMP + diphosphate + NAD(+) + H(+) [RHEA:21188]
